A KEGG organism pathway
Organism: Halobacillus shinanisalinarum (Prokaryotes > Bacteria > Bacilli > Halobacillus)
The steps and any description are KEGG's general ones. This genome's genes are matched to them by orthology.

[Reactions]
- di-trans,poly-cis-Undecaprenyl diphosphate => di-trans,poly-cis-Undecaprenyl phosphate. di-trans,poly-cis-Undecaprenyl diphosphate + H2O <=> di-trans,poly-cis-Undecaprenyl phosphate + Orthophosphate (R05627, EC 3.6.1.27). Catalysed by undecaprenyl-diphosphatase: MUO14_20785.
- UDP-N-acetyl-D-glucosamine + di-trans,poly-cis-Undecaprenyl phosphate => beta-GlcNAc-P-undecaprenol. UDP-N-acetyl-D-glucosamine + di-trans,poly-cis-Undecaprenyl phosphate <=> UDP + beta-GlcNAc-P-undecaprenol (R12808). Catalysed by lipoteichoic acid polyisoprenyl-phosphate beta-N-acetylglucosaminyltransferase: MUO14_01075.
- beta-GlcNAc-P-undecaprenol + Polyglycerolphosphate lipoteichoic acid => (DAG)1 (Glc)2 (GlcNAc)1 (Gro)2 (*)1 (P)2. n beta-GlcNAc-P-undecaprenol + Polyglycerolphosphate lipoteichoic acid <=> n di-trans,poly-cis-Undecaprenyl phosphate + G13185 (R12811). Catalysed by lipoteichoic acid glycosylation protein: MUO14_01085.
- UDP-N-acetyl-D-glucosamine + di-trans,poly-cis-Undecaprenyl phosphate => N-Acetyl-alpha-D-glucosaminyl-diphospho-ditrans,octacis-undecaprenol. UDP-N-acetyl-D-glucosamine + di-trans,poly-cis-Undecaprenyl phosphate <=> N-Acetyl-alpha-D-glucosaminyl-diphospho-ditrans,octacis-undecaprenol + UMP (R12859, EC 2.7.8.33). Catalysed by UDP-GlcNAc:undecaprenyl-phosphate/decaprenyl-phosphate GlcNAc-1-phosphate transferase: MUO14_05540, MUO14_05630.
- N-Acetyl-alpha-D-glucosaminyl-diphospho-ditrans,octacis-undecaprenol + UDP-N-acetyl-D-mannosamine => N-Acetyl-beta-D-mannosaminyl-(1->4)-N-acetyl-alpha-D-glucosaminyl-diphospho-ditrans,octacis-undecaprenol. UDP-N-acetyl-D-mannosamine + N-Acetyl-alpha-D-glucosaminyl-diphospho-ditrans,octacis-undecaprenol <=> N-Acetyl-beta-D-mannosaminyl-(1->4)-N-acetyl-alpha-D-glucosaminyl-diphospho-ditrans,octacis-undecaprenol + UDP (R06129, EC 2.4.1.187). Catalysed by N-acetylglucosaminyldiphosphoundecaprenol N-acetyl-beta-D-mannosaminyltransferase: MUO14_05550, MUO14_05595.
- N-Acetyl-beta-D-mannosaminyl-(1->4)-N-acetyl-alpha-D-glucosaminyl-diphospho-ditrans,octacis-undecaprenol + CDP-glycerol => 4-O-[(2R)-1-Glycerophospho]-N-acetyl-beta-D-mannosaminyl-(1->4)-N-acetyl-alpha-D-glucosaminyl-diphospho-ditrans,octacis-undecaprenol. CDP-glycerol + N-Acetyl-beta-D-mannosaminyl-(1->4)-N-acetyl-alpha-D-glucosaminyl-diphospho-ditrans,octacis-undecaprenol <=> CMP + 4-O-[(2R)-1-Glycerophospho]-N-acetyl-beta-D-mannosaminyl-(1->4)-N-acetyl-alpha-D-glucosaminyl-diphospho-ditrans,octacis-undecaprenol (R12860, EC 2.7.8.44). Catalysed by teichoic acid glycerol-phosphate primase: MUO14_05590.
- CDP-glycerol + 4-O-[(2R)-1-Glycerophospho]-N-acetyl-beta-D-mannosaminyl-(1->4)-N-acetyl-alpha-D-glucosaminyl-diphospho-ditrans,octacis-undecaprenol => PolyGroP-WTA. n CDP-glycerol + 4-O-[(2R)-1-Glycerophospho]-N-acetyl-beta-D-mannosaminyl-(1->4)-N-acetyl-alpha-D-glucosaminyl-diphospho-ditrans,octacis-undecaprenol <=> n CMP + PolyGroP-WTA (R12861, EC 2.7.8.12). Catalysed by CDP-glycerol glycerophosphotransferase: MUO14_05565.
- UDP-N-acetyl-alpha-D-glucosamine => UDP-2-acetamido-4-dehydro-2,6-dideoxyglucose. UDP-N-acetyl-alpha-D-glucosamine <=> UDP-2-acetamido-4-dehydro-2,6-dideoxyglucose + H2O (R10266, EC 4.2.1.135). Catalysed by UDP-N-acetylglucosamine 4,6-dehydratase: MUO14_09115.
- Phosphatidylglycerol + Glc2-DAG => GroP-Glc2DAG. Phosphatidylglycerol + Glc2-DAG <=> 1,2-Diacyl-sn-glycerol + GroP-Glc2DAG (R12900, EC 2.7.8.20). Catalysed by lipoteichoic acid synthase: MUO14_01660, MUO14_10840, MUO14_20325.
- Phosphatidylglycerol + GroP-Glc2DAG => Polyglycerolphosphate lipoteichoic acid. n Phosphatidylglycerol + GroP-Glc2DAG <=> n 1,2-Diacyl-sn-glycerol + Polyglycerolphosphate lipoteichoic acid (R12901). Catalysed by lipoteichoic acid synthase: MUO14_01660, MUO14_10840, MUO14_20325.
- Phosphatidylglycerol + GroP-Gal-Glc-DAG => Polyglycerolphosphate lipoteichoic acid. n Phosphatidylglycerol + GroP-Gal-Glc-DAG <=> n 1,2-Diacyl-sn-glycerol + Polyglycerolphosphate lipoteichoic acid (R12813). Catalysed by lipoteichoic acid synthase: MUO14_01660, MUO14_10840, MUO14_20325.

[Other genes on the map]
- MUO14_05500: LCP family protein [K01005; EC 2.7.8.-]
- MUO14_05820: LCP family protein [K01005; EC 2.7.8.-]
- MUO14_08040: LCP family protein [K01005; EC 2.7.8.-]
- MUO14_20820: LCP family protein [K01005; EC 2.7.8.-]

The pathway described above: Teichoic acid biosynthesis - Halobacillus shinanisalinarum
KEGG pathway hshi00552
Class: Metabolism > Glycan biosynthesis and metabolism
